Organism: Marchantia polymorpha
Source: MapMan bin assignment (PLAZA 5.0)

Genes assigned to this bin (1):
- Mapoly0187s0016

MapMan bin: Amino acid metabolism > degradation > branched-chain amino acid > leucine > methylcrotonoyl-CoA carboxylase heterodimer > subunit alpha
Identifier: 4.2.7.5.1.1
Parent bin: Amino acid metabolism > degradation > branched-chain amino acid > leucine > methylcrotonoyl-CoA carboxylase heterodimer
